MapMan bin: Cell wall organisation > lignin > monolignol biosynthesis
Species: Magnolia biondii
Database: MapMan bin assignment (PLAZA 5.0)
Identifier: 21.6.1
Parent bin: Cell wall organisation > lignin
Child terms with annotated genes: Cell wall organisation > lignin > monolignol biosynthesis > hydroxycinnamoyl-CoA:quinate/shikimate O-hydroxycinnamoyltransferase (HCT) (4); Cell wall organisation > lignin > monolignol biosynthesis > Cyt-P450 hydroxylase electron supply (2); Cell wall organisation > lignin > monolignol biosynthesis > p-coumaroyl shikimate/quinate 3'-hydroxylase (C3'H) (7); Cell wall organisation > lignin > monolignol biosynthesis > caffeoyl shikimate esterase (CSE) (1); Cell wall organisation > lignin > monolignol biosynthesis > caffeoyl-CoA 3-O-methyltransferase (CCoA-OMT) (7); Cell wall organisation > lignin > monolignol biosynthesis > cinnamoyl-CoA reductase (CCR) (3); Cell wall organisation > lignin > monolignol biosynthesis > ferulate 5-hydroxylase (F5H) (3); Cell wall organisation > lignin > monolignol biosynthesis > caffeic acid O-methyltransferase (COMT) (2); Cell wall organisation > lignin > monolignol biosynthesis > Cyt-P450 hydroxylase scaffold protein (MSBP) (6)

Cell wall organisation > lignin > monolignol biosynthesis > hydroxycinnamoyl-CoA:quinate/shikimate O-hydroxycinnamoyltransferase (HCT) (4):
MBI14_g27734_MAGBIO MBI14_g48273_MAGBIO MBI15_g18224_MAGBIO MBI15_g25702_MAGBIO

Cell wall organisation > lignin > monolignol biosynthesis > Cyt-P450 hydroxylase electron supply (2):
- MBI16_g39836_MAGBIO
- MBI14_g17372_MAGBIO

Cell wall organisation > lignin > monolignol biosynthesis > p-coumaroyl shikimate/quinate 3'-hydroxylase (C3'H) (7):
MBI19_g36891_MAGBIO, MBI19_g22890_MAGBIO, MBI19_g22886_MAGBIO, MBI19_g10899_MAGBIO, MBI19_g25064_MAGBIO, MBI19_g05422_MAGBIO, MBI19_g39478_MAGBIO

Cell wall organisation > lignin > monolignol biosynthesis > caffeoyl shikimate esterase (CSE) (1):
MBI04_g33820_MAGBIO

Cell wall organisation > lignin > monolignol biosynthesis > caffeoyl-CoA 3-O-methyltransferase (CCoA-OMT) (7):
MBI01_g48076_MAGBIO, MBI07_g17820_MAGBIO, MBI07_g25284_MAGBIO, MBI07_g27356_MAGBIO, MBI07_g34618_MAGBIO, MBI15_g03476_MAGBIO, MBI15_g03478_MAGBIO

Cell wall organisation > lignin > monolignol biosynthesis > cinnamoyl-CoA reductase (CCR) (3):
- MBI04_g17085_MAGBIO
- MBI04_g47685_MAGBIO
- MBI15_g07757_MAGBIO

Cell wall organisation > lignin > monolignol biosynthesis > ferulate 5-hydroxylase (F5H) (3):
MBI02_g37310_MAGBIO MBI05_g12514_MAGBIO MBI05_g30034_MAGBIO

Cell wall organisation > lignin > monolignol biosynthesis > caffeic acid O-methyltransferase (COMT) (2):
MBI16_g37130_MAGBIO, MBI12_g08839_MAGBIO

Cell wall organisation > lignin > monolignol biosynthesis > Cyt-P450 hydroxylase scaffold protein (MSBP) (6):
MBI03_g00298_MAGBIO, MBI07_g10945_MAGBIO, MBI13_g15014_MAGBIO, MBI14_g09475_MAGBIO, MBI18_g44742_MAGBIO, MBI18_g45105_MAGBIO
